# Amino sugar and nucleotide sugar metabolism - Actinomyces naeslundii
KEGG pathway ane00520
Organism: Actinomyces naeslundii (Prokaryotes > Bacteria > Actinomycetota > Actinomyces)
The steps and any description are KEGG's general ones. This genome's genes are matched to them by orthology.
Class: Metabolism > Glycan biosynthesis and metabolism

UDP-MurNAc biosynthesis, Fru-6P => UDP-MurNAc (module M00995, complete in this genome):
1. D-Fructose 6-phosphate => D-Glucosamine 6-phosphate. L-Glutamine + D-Fructose 6-phosphate <=> L-Glutamate + D-Glucosamine 6-phosphate (R00768, EC 2.6.1.16). Catalysed by glutamine---fructose-6-phosphate transaminase (isomerizing): glmS (ATCC27039_02160).
2. D-Glucosamine 6-phosphate <=> alpha-D-Glucosamine 1-phosphate. alpha-D-Glucosamine 1-phosphate <=> D-Glucosamine 6-phosphate (R02060, EC 5.4.2.10). Catalysed by phosphoglucosamine mutase: glmM (ATCC27039_02060).
3. alpha-D-Glucosamine 1-phosphate => N-Acetyl-alpha-D-glucosamine 1-phosphate. Acetyl-CoA + alpha-D-Glucosamine 1-phosphate <=> CoA + N-Acetyl-alpha-D-glucosamine 1-phosphate (R05332, EC 2.3.1.157). Catalysed by bifunctional UDP-N-acetylglucosamine pyrophosphorylase / glucosamine-1-phosphate N-acetyltransferase: ATCC27039_26830.
4. N-Acetyl-alpha-D-glucosamine 1-phosphate => UDP-N-acetyl-alpha-D-glucosamine. UTP + N-Acetyl-alpha-D-glucosamine 1-phosphate <=> Diphosphate + UDP-N-acetyl-alpha-D-glucosamine (R00416, EC 2.7.7.23). Catalysed by bifunctional UDP-N-acetylglucosamine pyrophosphorylase / glucosamine-1-phosphate N-acetyltransferase: ATCC27039_26830.
5. UDP-N-acetyl-alpha-D-glucosamine => UDP-N-acetyl-3-(1-carboxyvinyl)-D-glucosamine. Phosphoenolpyruvate + UDP-N-acetyl-alpha-D-glucosamine <=> UDP-N-acetyl-3-(1-carboxyvinyl)-D-glucosamine + Orthophosphate (R00660, EC 2.5.1.7). Catalysed by UDP-N-acetylglucosamine 1-carboxyvinyltransferase: murA (ATCC27039_06120).
6. UDP-N-acetyl-3-(1-carboxyvinyl)-D-glucosamine => UDP-N-acetylmuramate. UDP-N-acetylmuramate + NAD+ <=> UDP-N-acetyl-3-(1-carboxyvinyl)-D-glucosamine + NADH + H+ (R03191, EC 1.3.1.98). Catalysed by UDP-N-acetylmuramate dehydrogenase: murB (ATCC27039_01460). Alternatively: UDP-N-acetylmuramate + NADP+ <=> UDP-N-acetyl-3-(1-carboxyvinyl)-D-glucosamine + NADPH + H+ (R03192, EC 1.3.1.98). Catalysed by UDP-N-acetylmuramate dehydrogenase: murB.

UDP-Glc biosynthesis, Glc => UDP-Glc (module M00549, complete in this genome):
1. alpha-D-Glucose => alpha-D-Glucose 6-phosphate. ATP + alpha-D-Glucose <=> ADP + alpha-D-Glucose 6-phosphate (R01786, EC 2.7.1.2). Catalysed by glucokinase: ATCC27039_04970, ATCC27039_24060. Alternatively: Polyphosphate + alpha-D-Glucose <=> Polyphosphate + alpha-D-Glucose 6-phosphate (R02189, EC 2.7.1.63). Catalysed by polyphosphate glucokinase: ATCC27039_02020, ppgK (ATCC27039_26360).
2. alpha-D-Glucose 6-phosphate <=> D-Glucose 1-phosphate. D-Glucose 1-phosphate <=> alpha-D-Glucose 6-phosphate (R00959, EC 5.4.2.2). Catalysed by phosphoglucomutase: ATCC27039_22110.
3. D-Glucose 1-phosphate <=> UDP-glucose. UTP + D-Glucose 1-phosphate <=> Diphosphate + UDP-glucose (R00289, EC 2.7.7.9). Catalysed by UTP--glucose-1-phosphate uridylyltransferase: ATCC27039_08830.

GDP-Man biosynthesis, Fru-6P => GDP-Man (module M01000, complete in this genome):
1. D-Fructose 6-phosphate <=> D-Mannose 6-phosphate. D-Mannose 6-phosphate <=> D-Fructose 6-phosphate (R00772, EC 5.3.1.8). Catalysed by mannose-6-phosphate isomerase: ATCC27039_16210.
2. D-Mannose 6-phosphate <=> D-Mannose 1-phosphate (R01818, EC 5.4.2.8). Catalysed by phosphomannomutase: ATCC27039_03880.
3. D-Mannose 1-phosphate <=> GDP-mannose. GTP + D-Mannose 1-phosphate <=> Diphosphate + GDP-mannose (R00885, EC 2.7.7.13). Catalysed by mannose-1-phosphate guanylyltransferase: ATCC27039_03740.

Further reactions:
UDP-glucose => UDP-glucuronate. UDP-glucose + H2O + 2 NAD+ <=> UDP-glucuronate + 2 NADH + 2 H+ (R00286, EC 1.1.1.22). Catalysed by UDPglucose 6-dehydrogenase: ATCC27039_06550, ATCC27039_13370.
alpha-D-Galactose => alpha-D-Galactose 1-phosphate. ATP + alpha-D-Galactose <=> ADP + alpha-D-Galactose 1-phosphate (R01092, EC 2.7.1.6). Catalysed by galactokinase: galK (ATCC27039_03690), ATCC27039_17170.
UDP-glucose <=> UDP-alpha-D-galactose (R00291, EC 5.1.3.2). Catalysed by UDP-glucose 4-epimerase: galE (ATCC27039_16610).
D-Glucosamine 6-phosphate => D-Fructose 6-phosphate. D-Glucosamine 6-phosphate + H2O <=> D-Fructose 6-phosphate + Ammonia (R00765, EC 3.5.99.6). Catalysed by glucosamine-6-phosphate deaminase: nagB (ATCC27039_05020).
UDP-N-acetyl-alpha-D-glucosamine <=> UDP-N-acetyl-D-mannosamine (R00420, EC 5.1.3.14). Catalysed by UDP-N-acetylglucosamine 2-epimerase (non-hydrolysing): ATCC27039_12090, ATCC27039_16480.
N-Acetyl-D-mannosamine 6-phosphate <=> N-Acetyl-D-glucosamine 6-phosphate. N-Acetyl-D-glucosamine 6-phosphate <=> N-Acetyl-D-mannosamine 6-phosphate (R02087, EC 5.1.3.9). Catalysed by N-acylglucosamine-6-phosphate 2-epimerase: nanE (ATCC27039_04980).
N-Acetyl-D-glucosamine 6-phosphate => D-Glucosamine 6-phosphate. N-Acetyl-D-glucosamine 6-phosphate + H2O <=> D-Glucosamine 6-phosphate + Acetate (R02059, EC 3.5.1.25). Catalysed by N-acetylglucosamine-6-phosphate deacetylase: ATCC27039_03370.
N-Acetyl-D-glucosamine => N-Acetyl-D-glucosamine 6-phosphate. Protein N(pi)-phospho-L-histidine + N-Acetyl-D-glucosamine <=> Protein histidine + N-Acetyl-D-glucosamine 6-phosphate (R05199, EC 2.7.1.193). Catalysed by sugar PTS system EIIA component: nagE (ATCC27039_14070); N-acetylglucosamine PTS system EIICBA or EIICB component: ATCC27039_14040.
Chitobiose => N-Acetyl-D-glucosamine. Chitobiose + H2O <=> 2 N-Acetyl-D-glucosamine (R00022, EC 3.2.1.52). Catalysed by beta-N-acetylhexosaminidase: yejJ (ATCC27039_18420).
N-Acetylmuramate => N-Acetylmuramic acid 6-phosphate. N-Acetylmuramate + Protein N(pi)-phospho-L-histidine <=> N-Acetylmuramic acid 6-phosphate + Protein histidine (R08559, EC 2.7.1.192). Catalysed by sugar PTS system EIIA component: nagE.
alpha-D-Glucose 6-phosphate <=> beta-D-Fructose 6-phosphate (R02740, EC 5.3.1.9). Catalysed by glucose-6-phosphate isomerase: gpi (ATCC27039_09100).
alpha-D-Glucose 6-phosphate <=> D-Fructose 6-phosphate (R13199, EC 5.3.1.9). Catalysed by glucose-6-phosphate isomerase: gpi.
D-Glucose 1-phosphate <=> ADP-glucose. ATP + D-Glucose 1-phosphate <=> Diphosphate + ADP-glucose (R00948, EC 2.7.7.27). Catalysed by glucose-1-phosphate adenylyltransferase: glgC (ATCC27039_07630).
D-Glucose 1-phosphate => dTDP-glucose. dTTP + D-Glucose 1-phosphate <=> Diphosphate + dTDP-glucose (R02328, EC 2.7.7.24). Catalysed by glucose-1-phosphate thymidylyltransferase: rmlA (ATCC27039_16230), ATCC27039_17160.
D-Mannose => D-Mannose 6-phosphate. Protein N(pi)-phospho-L-histidine + D-Mannose <=> Protein histidine + D-Mannose 6-phosphate (R02630, EC 2.7.1.191). Catalysed by mannose PTS system EIIA component: ATCC27039_25510; mannose PTS system EIIC component: manY (ATCC27039_25530); mannose PTS system EIID component: manZ (ATCC27039_25540).
D-Fructose => D-Fructose 6-phosphate. ATP + D-Fructose <=> ADP + D-Fructose 6-phosphate (R00760, EC 2.7.1.4). Catalysed by fructokinase: ATCC27039_18320.
D-Glucose => alpha-D-Glucose 6-phosphate. Protein N(pi)-phospho-L-histidine + D-Glucose <=> Protein histidine + alpha-D-Glucose 6-phosphate (R02738, EC 2.7.1.199). Catalysed by sugar PTS system EIIA component: nagE.

Modules complete in this genome:
UDP-Glc biosynthesis, Glc => UDP-Glc (M00549)
UDP-GlcNAc biosynthesis, prokaryotes, Fru-6P => UDP-GlcNAc (M00909)
UDP-MurNAc biosynthesis, Fru-6P => UDP-MurNAc (M00995)
GDP-Man biosynthesis, Fru-6P => GDP-Man (M01000)
